One subsystem of Pitalicum (Penicillium-GEMs), a genome-scale metabolic model of Penicillium italicum: 10 reactions and 10 genes.
The model file names no subsystems; reactions are grouped by the subsystem or pathway that their identifiers have in BiGG, VMH, KEGG or MetaCyc, so a group may be only a fragment of its pathway.

- ATP + pyruvate ⇌ H+ + phosphoenolpyruvate + ADP in the CCO-CYTOSOL. no name ENZRXN66-2024, encoded by KGO77240.1.
- 2-phospho-D-glycerate ⇌ H2O + phosphoenolpyruvate in the CCO-CYTOSOL. no name ENZRXN-13911, encoded by KGO76768.1.
- pyruvate + NADH + H+ → (S)-lactate + NAD+ in the CCO-CYTOSOL. no name ENZRXN-13949, encoded by KGO68486.1.
- 2-phospho-D-glycerate ⇌ 3-phospho-D-glycerate in the CCO-CYTOSOL. no name ENZRXN-5065, encoded by KGO70437.1.
- 3-phospho-D-glycerate + ATP ⇌ 1,3-bisphospho-D-glycerate + ADP in the CCO-CYTOSOL. no name PHOSGLYCPHOS-ENZRXN, encoded by KGO78098.1.
- NAD+ + D-glyceraldehyde 3-phosphate + phosphate ⇌ 1,3-bisphospho-D-glycerate + H+ + NADH in the CCO-CYTOSOL. no name ENZRXN66-2375, encoded by KGO63629.1.
- D-glucopyranose 6-phosphate ⇌ beta-D-fructofuranose 6-phosphate in the CCO-CYTOSOL. D-glucose-6-phosphate aldose-ketose-isomerase, encoded by KGO77038.1.
- beta-D-fructofuranose 6-phosphate + ATP → fructose 1,6-bisphosphate + H+ + ADP in the CCO-CYTOSOL. no name ENZRXN-13679, encoded by KGO74110.1.
- fructose 1,6-bisphosphate ⇌ D-glyceraldehyde 3-phosphate + glycerone phosphate in the CCO-CYTOSOL. no name ENZRXN-13905, encoded by KGO64016.1.
- D-glyceraldehyde 3-phosphate ⇌ glycerone phosphate in the CCO-CYTOSOL. no name ENZRXN-13908, encoded by KGO67607.1.

Subsystem: homolactic fermentation